Phospholipid biosynthesis in Limihaloglobus sulfuriphilus SM-Chi-D1

Genome GCF_001999965.1 (Planctomycetota); 6 of 8 orthologous groups present.

- PlsC, 1-acyl-sn-glycerol-3-phosphate acyltransferase (COG0204; EC 2.3.1.51): SMSP2_RS02375 (WP_146682427.1, 225 aa), SMSP2_RS02700 (WP_146682487.1, 737 aa)
  a 1-acyl-sn-glycero-3-phosphate + an acyl-CoA = a 1,2-diacyl-sn-glycero-3-phosphate + CoA
- CdsA, CDP-diglyceride synthetase (COG0575; EC 2.7.7.41): SMSP2_RS00560 (WP_146682087.1, 283 aa)
  a 1,2-diacyl-sn-glycero-3-phosphate + CTP + H(+) = a CDP-1,2-diacyl-sn-glycerol + diphosphate
- Cls, Phosphatidylserine/phosphatidylglycerophosphate/cardiolipin synthase (COG1502; EC 2.7.8.8): SMSP2_RS13495 (WP_146684561.1, 506 aa)
  a CDP-1,2-diacyl-sn-glycerol + L-serine = a 1,2-diacyl-sn-glycero-3-phospho-L-serine + CMP + H(+)
- Psd, Phosphatidylserine decarboxylase (COG0688; EC 4.1.1.65): SMSP2_RS08040 (WP_146683456.1, 230 aa)
  a 1,2-diacyl-sn-glycero-3-phospho-L-serine + H(+) = a 1,2-diacyl-sn-glycero-3-phosphoethanolamine + CO2
- PgsA, Phosphatidylglycerophosphate synthase (COG0558; EC 2.7.8.5): SMSP2_RS05960 (WP_186804888.1, 216 aa)
  a CDP-1,2-diacyl-sn-glycerol + sn-glycerol 3-phosphate = a 1,2-diacyl-sn-glycero-3-phospho-(1'-sn-glycero-3'-phosphate) + CMP + H(+)
- PgpA, Phosphatidylglycerophosphatase A (COG1267; EC 3.1.3.27): SMSP2_RS01405 (WP_146682249.1, 455 aa)
  a 1,2-diacyl-sn-glycero-3-phospho-(1'-sn-glycero-3'-phosphate) + H2O = a 1,2-diacyl-sn-glycero-3-phospho-(1'-sn-glycerol) + phosphate
Not found in this genome: PlsB (COG2937), PgpB (COG0671)
